Pathway: Aminoacyl-tRNA biosynthesis - Lonsdalea populi
KEGG pathway lpop00970
Organism: Lonsdalea populi (Prokaryotes > Bacteria > Enterobacteria > Lonsdalea)
The steps and any description are KEGG's general ones. This genome's genes are matched to them by orthology.
Class: Genetic Information Processing > Translation

## Reactions
  L-Tyrosine => L-Tyrosyl-tRNA(Tyr). ATP + L-Tyrosine + tRNA(Tyr) <=> AMP + Diphosphate + L-Tyrosyl-tRNA(Tyr) (R02918, EC 6.1.1.1). Catalysed by tyrosyl-tRNA synthetase: tyrS (I6N93_07190).
  L-Alanine => L-Alanyl-tRNA. ATP + L-Alanine + tRNA(Ala) <=> AMP + Diphosphate + L-Alanyl-tRNA (R03038, EC 6.1.1.7). Catalysed by alanyl-tRNA synthetase: I6N93_00860, alaS (I6N93_13325).
  L-Arginine => L-Arginyl-tRNA(Arg). ATP + L-Arginine + tRNA(Arg) <=> AMP + Diphosphate + L-Arginyl-tRNA(Arg) (R03646, EC 6.1.1.19). Catalysed by arginyl-tRNA synthetase: argS (I6N93_08855).
  L-Asparagine => L-Asparaginyl-tRNA(Asn). ATP + L-Asparagine + tRNA(Asn) <=> AMP + Diphosphate + L-Asparaginyl-tRNA(Asn) (R03648, EC 6.1.1.22). Catalysed by asparaginyl-tRNA synthetase: asnS (I6N93_06815).
  L-Asparaginyl-tRNA(Asn) => L-Aspartyl-tRNA(Asn). L-Asparaginyl-tRNA(Asn) + L-Glutamate + Orthophosphate + ADP <=> L-Aspartyl-tRNA(Asn) + L-Glutamine + ATP + H2O (R04212, EC 6.3.5.6). Catalysed by aspartyl-tRNA(Asn)/glutamyl-tRNA(Gln) amidotransferase subunit A: I6N93_13790.
  L-Cysteine => L-Cysteinyl-tRNA(Cys). ATP + L-Cysteine + tRNA(Cys) <=> AMP + Diphosphate + L-Cysteinyl-tRNA(Cys) (R03650, EC 6.1.1.16). Catalysed by cysteinyl-tRNA synthetase: cysS (I6N93_11525).
  L-Glutamine => Glutaminyl-tRNA. ATP + L-Glutamine + tRNA(Gln) <=> AMP + Diphosphate + Glutaminyl-tRNA (R03652, EC 6.1.1.18). Catalysed by glutaminyl-tRNA synthetase: glnS (I6N93_05420).
  Glutaminyl-tRNA => L-Glutamyl-tRNA(Gln). Glutaminyl-tRNA + L-Glutamate + Orthophosphate + ADP <=> L-Glutamyl-tRNA(Gln) + L-Glutamine + ATP + H2O (R03905, EC 6.3.5.7). Catalysed by aspartyl-tRNA(Asn)/glutamyl-tRNA(Gln) amidotransferase subunit A: I6N93_13790.
  Glycine => Glycyl-tRNA(Gly). ATP + Glycine + tRNA(Gly) <=> AMP + Diphosphate + Glycyl-tRNA(Gly) (R03654, EC 6.1.1.14). Catalysed by glycyl-tRNA synthetase alpha chain: glyQ (I6N93_00220); glycyl-tRNA synthetase beta chain: glyS (I6N93_00225).
  L-Histidine => L-Histidyl-tRNA(His). ATP + L-Histidine + tRNA(His) <=> AMP + Diphosphate + L-Histidyl-tRNA(His) (R03655, EC 6.1.1.21). Catalysed by histidyl-tRNA synthetase: hisS (I6N93_11810).
  L-Isoleucine => L-Isoleucyl-tRNA(Ile). ATP + L-Isoleucine + tRNA(Ile) <=> AMP + Diphosphate + L-Isoleucyl-tRNA(Ile) (R03656, EC 6.1.1.5). Catalysed by isoleucyl-tRNA synthetase: ileS (I6N93_02165).
  L-Leucine => L-Leucyl-tRNA. ATP + L-Leucine + tRNA(Leu) <=> AMP + Diphosphate + L-Leucyl-tRNA (R03657, EC 6.1.1.4). Catalysed by leucyl-tRNA synthetase: leuS (I6N93_05300).
  L-Lysine => L-Lysyl-tRNA. ATP + L-Lysine + tRNA(Lys) <=> AMP + Diphosphate + L-Lysyl-tRNA (R03658, EC 6.1.1.6). Catalysed by lysyl-tRNA synthetase, class II: lysS (I6N93_13715).
  L-Methionine => L-Methionyl-tRNA. ATP + L-Methionine + tRNA(Met) <=> AMP + Diphosphate + L-Methionyl-tRNA (R03659, EC 6.1.1.10). Catalysed by methionyl-tRNA synthetase: I6N93_03530, metG (I6N93_05715).
  L-Methionyl-tRNA + 10-Formyltetrahydrofolate <=> Tetrahydrofolate + N-Formylmethionyl-tRNA (R03940, EC 2.1.2.9). Catalysed by methionyl-tRNA formyltransferase: fmt (I6N93_01625).
  L-Phenylalanine => L-Phenylalanyl-tRNA(Phe). ATP + L-Phenylalanine + tRNA(Phe) <=> AMP + Diphosphate + L-Phenylalanyl-tRNA(Phe) (R03660, EC 6.1.1.20). Catalysed by phenylalanyl-tRNA synthetase alpha chain: pheS (I6N93_08505); phenylalanyl-tRNA synthetase beta chain: pheT (I6N93_08500).
  L-Proline => L-Prolyl-tRNA(Pro). ATP + L-Proline + tRNA(Pro) <=> AMP + Diphosphate + L-Prolyl-tRNA(Pro) (R03661, EC 6.1.1.15). Catalysed by prolyl-tRNA synthetase: proS (I6N93_03120).
  L-Serine => L-Seryl-tRNA(Ser). ATP + L-Serine + tRNA(Ser) <=> AMP + Diphosphate + L-Seryl-tRNA(Ser) (R03662, EC 6.1.1.11). Catalysed by seryl-tRNA synthetase: serS (I6N93_09190).
  L-Threonine => L-Threonyl-tRNA(Thr). ATP + L-Threonine + tRNA(Thr) <=> AMP + Diphosphate + L-Threonyl-tRNA(Thr) (R03663, EC 6.1.1.3). Catalysed by threonyl-tRNA synthetase: thrS (I6N93_08530).
  L-Tryptophan => L-Tryptophanyl-tRNA(Trp). ATP + L-Tryptophan + tRNA(Trp) <=> AMP + Diphosphate + L-Tryptophanyl-tRNA(Trp) (R03664, EC 6.1.1.2). Catalysed by tryptophanyl-tRNA synthetase: trpS (I6N93_01305).
  L-Valine => L-Valyl-tRNA(Val). ATP + L-Valine + tRNA(Val) <=> AMP + Diphosphate + L-Valyl-tRNA(Val) (R03665, EC 6.1.1.9). Catalysed by valyl-tRNA synthetase: I6N93_15215.
  L-Aspartate => L-Aspartyl-tRNA(Asp). tRNA(Asp) + L-Aspartate + ATP <=> L-Aspartyl-tRNA(Asp) + Diphosphate + AMP (R05577, EC 6.1.1.12). Catalysed by aspartyl-tRNA synthetase: aspS (I6N93_08800).
  L-Glutamate => L-Glutamyl-tRNA(Glu). tRNA(Glu) + L-Glutamate + ATP <=> L-Glutamyl-tRNA(Glu) + Diphosphate + AMP (R05578, EC 6.1.1.17). Catalysed by glutamyl-tRNA synthetase: gltX (I6N93_12090).
  L-Serine => L-Seryl-tRNA(Sec). ATP + L-Serine + tRNA(Sec) <=> AMP + Diphosphate + L-Seryl-tRNA(Sec) (R08218, EC 6.1.1.11). Catalysed by seryl-tRNA synthetase: serS.

## Other genes on the map
  I6N93_01680: tRNA-Ala [K14218]
  I6N93_12080: tRNA-Ala [K14218]
  I6N93_12085: tRNA-Ala [K14218]
  I6N93_13150: tRNA-Ala [K14218]
  I6N93_16085: tRNA-Ala [K14218]
  I6N93_00965: tRNA-Arg [K14219]
  I6N93_11210: tRNA-Arg [K14219]
  I6N93_11415: tRNA-Arg [K14219]
  I6N93_13300: tRNA-Arg [K14219]
  I6N93_13305: tRNA-Arg [K14219]
  I6N93_13310: tRNA-Arg [K14219]
  I6N93_10020: tRNA-Asn [K14220]
  I6N93_10275: tRNA-Asn [K14220]
  I6N93_10450: tRNA-Asn [K14220]
  I6N93_00790: tRNA-Asp [K14221]
  I6N93_12875: tRNA-Asp [K14221]
  I6N93_13135: tRNA-Asp [K14221]
  I6N93_06230: tRNA-Cys [K14222]
  I6N93_05365: tRNA-Gln [K14223]
  I6N93_05375: tRNA-Gln [K14223]
  I6N93_05380: tRNA-Gln [K14223]
  I6N93_00775: tRNA-Glu [K14224]
  I6N93_03160: tRNA-Glu [K14224]
  I6N93_15895: tRNA-Glu [K14224]
  I6N93_16740: tRNA-Glu [K14224]
  I6N93_01780: tRNA-Gly [K14225]
  I6N93_01840: tRNA-Gly [K14225]
  I6N93_10410: tRNA-Gly [K14225]
  I6N93_13710: tRNA-Gly [K14225]
  I6N93_16040: tRNA-Gly [K14225]
  I6N93_00970: tRNA-His [K14226]
  I6N93_01675: tRNA-Ile [K14227]
  I6N93_13155: tRNA-Ile [K14227]
  I6N93_16090: tRNA-Ile [K14227]
  I6N93_00975: tRNA-Leu [K14228]
  I6N93_05385: tRNA-Leu [K14228]
  I6N93_06235: tRNA-Leu [K14228]
  I6N93_13845: tRNA-Leu [K14228]
  I6N93_13850: tRNA-Leu [K14228]
  I6N93_13855: tRNA-Leu [K14228]
  I6N93_14020: tRNA-Leu [K14228]
  I6N93_15185: tRNA-Leu [K14228]
  I6N93_05615: tRNA-Lys [K14229]
  I6N93_05620: tRNA-Lys [K14229]
  I6N93_10435: tRNA-Lys [K14229]
  I6N93_12110: tRNA-Lys [K14229]
  I6N93_04285: tRNA-Met [K14230]
  I6N93_04290: tRNA-Met [K14230]
  I6N93_04295: tRNA-Met [K14230]
  I6N93_05370: tRNA-Met [K14230]
  I6N93_05390: tRNA-Met [K14230]
  I6N93_14015: tRNA-Met [K14230]
  I6N93_14145: tRNA-Ile [K14230]
  I6N93_04150: tRNA-Phe [K14231]
  I6N93_14585: tRNA-Phe [K14231]
  I6N93_00980: tRNA-Pro [K14232]
  I6N93_09620: tRNA-Pro [K14232]
  I6N93_16595: tRNA-Pro [K14232]
  I6N93_06525: tRNA-Ser [K14233]
  I6N93_08895: tRNA-Ser [K14233]
  I6N93_10030: tRNA-Ser [K14233]
  I6N93_11595: tRNA-Ser [K14233]
  I6N93_13315: tRNA-Ser [K14233]
  I6N93_03175: tRNA-Thr [K14234]
  I6N93_03465: tRNA-Thr [K14234]
  I6N93_16035: tRNA-Thr [K14234]
  I6N93_16050: tRNA-Thr [K14234]
  I6N93_00795: tRNA-Trp [K14235]
  I6N93_08215: tRNA-Tyr [K14236]
  I6N93_16045: tRNA-Tyr [K14236]
  I6N93_07010: tRNA-Val [K14237]
  I6N93_07105: tRNA-Val [K14237]
  I6N93_12095: tRNA-Val [K14237]
  I6N93_12100: tRNA-Val [K14237]
  I6N93_12105: tRNA-Val [K14237]
